Bacteriochlorophyll biosynthesis (light-independent) in Lichenicoccus roseus

Class: Porphyrin-containing compound metabolism. Proteins placed by automatic annotation (unreviewed entries).

Member: ferredoxin:protochlorophyllide reductase (ATP-dependent) (EC 1.3.7.7). Genes: bchN (FE263_02345, A0A5R9J8X8), bchB (FE263_02340, A0A5R9JBE9), bchL (FE263_02330, A0A5R9JEK6)
  chlorophyllide a + oxidized 2[4Fe-4S]-[ferredoxin] + 2 ADP + 2 phosphate = protochlorophyllide a + reduced 2[4Fe-4S]-[ferredoxin] + 2 ATP + 2 H2O [RHEA:28202]
Member: magnesium-protoporphyrin IX monomethyl ester (oxidative) cyclase (EC 1.14.13.81). Genes: acsF (FE263_02295, A0A5R9J8W6)
  Mg-protoporphyrin IX 13-monomethyl ester + 3 NADPH + 3 O2 + 2 H(+) = 3,8-divinyl protochlorophyllide a + 3 NADP(+) + 5 H2O [RHEA:33235]
